Organism: Sequoiadendron giganteum
Source: MapMan bin assignment (PLAZA 5.0)

Genes assigned to this bin (1):
- SEGI_25059

MapMan bin: Protein biosynthesis > translation initiation > Pre-Initiation Complex (PIC) module > eIF2 Met-tRNA binding factor activity > eIF2-alpha kinase regulator (GCN20)
Identifier: 17.4.1.2.7
Parent bin: Protein biosynthesis > translation initiation > Pre-Initiation Complex (PIC) module > eIF2 Met-tRNA binding factor activity
